# Sulfur relay system - Streptococcus suivaginalis
KEGG pathway ssuv04122
Organism: Streptococcus suivaginalis (Prokaryotes > Bacteria > Bacilli > Streptococcus)
The steps and any description are KEGG's general ones. This genome's genes are matched to them by orthology.
Only part of this genome's gene assignments is listed here.
Class: Genetic Information Processing > Folding, sorting and degradation

## Interactions and regulation (reference wiring, genes placed by orthology)
- Key: -> activation, -| inhibition, => induced expression, =| repressed expression, --- binding, -+- dissociation, ..> indirect effect, -/- lost interaction, ... state change.
- PXH68_04165 [iscS] -> thiI

## Genes
- mnmA (PXH68_09705): tRNA-uridine 2-sulfurtransferase [K00566; EC 2.8.1.13]
- thiI (PXH68_04170): tRNA uracil 4-sulfurtransferase [K03151; EC 2.8.1.4]
- PXH68_04165: cysteine desulfurase family protein [K04487; EC 2.8.1.7]
